Thiamine diphosphate biosynthesis in Jaminaea rosea

Class: Cofactor biosynthesis. Proteins placed by automatic annotation (unreviewed entries).

Sub-pathway: thiamine phosphate from 4-amino-2-methyl-5-diphosphomethylpyrimidine and 4-methyl-5-(2-phosphoethyl)-thiazole
Step 1 of 1: thiamine phosphate synthase (EC 2.5.1.3); hydroxyethylthiazole kinase (EC 2.7.1.50). Genes: BDZ90DRAFT_232042 (A0A316UWW0)
  2-(2-carboxy-4-methylthiazol-5-yl)ethyl phosphate + 4-amino-2-methyl-5-(diphosphooxymethyl)pyrimidine + 2 H(+) = thiamine phosphate + CO2 + diphosphate [RHEA:47848]
  4-methyl-5-(2-phosphooxyethyl)-thiazole + 4-amino-2-methyl-5-(diphosphooxymethyl)pyrimidine + H(+) = thiamine phosphate + diphosphate [RHEA:22328]
  2-[(2R,5Z)-2-carboxy-4-methylthiazol-5(2H)-ylidene]ethyl phosphate + 4-amino-2-methyl-5-(diphosphooxymethyl)pyrimidine + 2 H(+) = thiamine phosphate + CO2 + diphosphate [RHEA:47844]
  5-(2-hydroxyethyl)-4-methylthiazole + ATP = 4-methyl-5-(2-phosphooxyethyl)-thiazole + ADP + H(+) [RHEA:24212]

Not placed at a step:
Member. Genes: BDZ90DRAFT_244517 (A0A316UH81)
  N(6)-(pyridoxal phosphate)-L-lysyl-[4-amino-5-hydroxymethyl-2-methylpyrimidine phosphate synthase] + L-histidyl-[4-amino-5-hydroxymethyl-2-methylpyrimidine phosphate synthase] + 2 Fe(3+) + 4 H2O = L-lysyl-[4-amino-5-hydroxymethyl-2-methylpyrimidine phosphate synthase] + (2S)-2-amino-5-hydroxy-4-oxopentanoyl-[4-amino-5-hydroxymethyl-2-methylpyrimidine phosphate synthase] + 4-amino-2-methyl-5-(phosphooxymethyl)pyrimidine + 3-oxopropanoate + 2 Fe(2+) + 2 H(+) [RHEA:65756]
